# Solute transport > carrier-mediated transport > solute transporter (MTCC)

Organism: Spirodela polyrhiza
Source: MapMan bin assignment (MapMan store resource 545)

Genes assigned to this bin (52):
- spipo0g0096200
- spipo0g0097800
- spipo0g0107900
- spipo0g0149400
- spipo11g0009400
- spipo11g0024000
- spipo11g0053700
- spipo12g0062300
- spipo13g0007000
- spipo14g0010600
- spipo14g0013700
- spipo14g0021400
- spipo16g0026200
- spipo17g0013400
- spipo20g0011700
- spipo21g0015800
- spipo22g0012100
- spipo22g0016300
- spipo22g0016400
- spipo22g0029100
- spipo22g0032600
- spipo22g0041500
- spipo22g0045000
- spipo23g0001900
- spipo23g0005200
- spipo23g0037300
- spipo26g0006800
- spipo26g0012000
- spipo27g0020600
- spipo28g0003700
- spipo29g0016300
- spipo29g0019100
- spipo29g0026800
- spipo29g0027600
- spipo2g0051900
- spipo2g0065600
- spipo2g0083300
- spipo3g0000800
- spipo3g0048500
- spipo3g0075900
- spipo4g0033300
- spipo4g0060900
- spipo5g0016900
- spipo5g0034200
- spipo6g0013400
- spipo7g0049600
- spipo7g0067700
- spipo8g0004200
- spipo8g0037200
- spipo8g0065400
- spipo9g0017400
- spipo9g0057100

Identifier: 24.2.13
Parent bin: Solute transport > carrier-mediated transport
